Degradation of flavonoids - Spiractinospora alimapuensis
KEGG pathway saiu00946
Organism: Spiractinospora alimapuensis (Prokaryotes > Bacteria > Actinomycetota > Spiractinospora)
Genes are placed on KEGG's reference pathway by orthology. The organism may not use every step.
Class: Metabolism > Biosynthesis of other secondary metabolites

[Reactions]
- Daidzin => Daidzein. Daidzin + H2O <=> Daidzein + beta-D-Glucose (R13051, EC 3.2.1.21). Catalysed by beta-glucosidase: J4H86_22185; beta-glucosidase: J4H86_25450.
- Genistin => Genistein. Genistin + H2O <=> Genistein + beta-D-Glucose (R13052, EC 3.2.1.21). Catalysed by beta-glucosidase: J4H86_22185; beta-glucosidase: J4H86_25450.
- Isoquercitrin => Quercetin. Isoquercitrin + H2O <=> Quercetin + beta-D-Glucose (R13065, EC 3.2.1.21). Catalysed by beta-glucosidase: J4H86_22185; beta-glucosidase: J4H86_25450.
- Naringenin 7-O-beta-D-glucoside => Naringenin. Naringenin 7-O-beta-D-glucoside + H2O <=> Naringenin + beta-D-Glucose (R13081, EC 3.2.1.21). Catalysed by beta-glucosidase: J4H86_22185; beta-glucosidase: J4H86_25450.
